# Limonene and pinene degradation - Caenibius sp. WL
KEGG pathway caen00903
Organism: Caenibius sp. WL (Prokaryotes > Bacteria > Alphaproteobacteria > Caenibius)
The steps and any description are KEGG's general ones. This genome's genes are matched to them by orthology.
Only part of this genome's gene assignments is listed here.
Class: Metabolism > Metabolism of terpenoids and polyketides

Reactions
  (3S,6R)-6-Isopropenyl-3-methyl-2-oxo-oxepanone => (5R)-6-Hydroxy-5-isopropenyl-2-methylhexanoate. (3S,6R)-6-Isopropenyl-3-methyl-2-oxo-oxepanone + H2O <=> (5R)-6-Hydroxy-5-isopropenyl-2-methylhexanoate (R06391, EC 3.1.1.83). Catalysed by epsilon-lactone hydrolase: K5X80_14605.
  (4R,7R)-4-Isopropenyl-7-methyl-2-oxo-oxepanone => (3R)-6-Hydroxy-3-isopropenyl-heptanoate. (4R,7R)-4-Isopropenyl-7-methyl-2-oxo-oxepanone + H2O <=> (3R)-6-Hydroxy-3-isopropenyl-heptanoate (R06390, EC 3.1.1.83). Catalysed by epsilon-lactone hydrolase: K5X80_14605.
  Perillyl aldehyde => Perillic acid. Perillyl aldehyde + H2O + NAD+ <=> Perillic acid + NADH + H+ (R06366, EC 1.2.1.3). Catalysed by aldehyde dehydrogenase (NAD+): K5X80_05215, K5X80_12720.
  (3S,6S)-6-Isopropenyl-3-methyl-2-oxo-oxepanone => (5S)-6-Hydroxy-5-isopropenyl-2-methylhexanoate. (3S,6S)-6-Isopropenyl-3-methyl-2-oxo-oxepanone + H2O <=> (5S)-6-Hydroxy-5-isopropenyl-2-methylhexanoate (R06393, EC 3.1.1.83). Catalysed by epsilon-lactone hydrolase: K5X80_14605.
  (4S,7R)-4-Isopropenyl-7-methyl-2-oxo-oxepanone => (3S)-6-Hydroxy-3-isopropenyl-heptanoate. (4S,7R)-4-Isopropenyl-7-methyl-2-oxo-oxepanone + H2O <=> (3S)-6-Hydroxy-3-isopropenyl-heptanoate (R06392, EC 3.1.1.83). Catalysed by epsilon-lactone hydrolase: K5X80_14605.
  (R)-Limonene => Limonene-1,2-epoxide. (R)-Limonene + NADH + Oxygen + H+ <=> Limonene-1,2-epoxide + NAD+ + H2O (R06398, EC 1.14.13.107). Catalysed by limonene 1,2-monooxygenase: K5X80_01000, K5X80_05470, K5X80_07285.
  Limonene-1,2-epoxide => Limonene-1,2-diol. Limonene-1,2-epoxide + H2O <=> Limonene-1,2-diol (R05784, EC 3.3.2.8). Catalysed by limonene-1,2-epoxide hydrolase: K5X80_01375.
  (S)-Limonene => (4S)-Limonene-1,2-epoxide. (S)-Limonene + NADH + H+ + Oxygen <=> (4S)-Limonene-1,2-epoxide + NAD+ + H2O (R09385, EC 1.14.13.107). Catalysed by limonene 1,2-monooxygenase: K5X80_01000, K5X80_05470, K5X80_07285.
  (4S)-Limonene-1,2-epoxide => (1R,2R,4S)-Limonene-1,2-diol. (4S)-Limonene-1,2-epoxide + H2O <=> (1R,2R,4S)-Limonene-1,2-diol (R09387, EC 3.3.2.8). Catalysed by limonene-1,2-epoxide hydrolase: K5X80_01375.
  (S)-Limonene => (4S)-Limonene-1,2-epoxide. (S)-Limonene + NADPH + Oxygen + H+ <=> (4S)-Limonene-1,2-epoxide + NADP+ + H2O (R09389, EC 1.14.13.107). Catalysed by limonene 1,2-monooxygenase: K5X80_01000, K5X80_05470, K5X80_07285.
  (R)-Limonene => Limonene-1,2-epoxide. (R)-Limonene + NADPH + Oxygen + H+ <=> Limonene-1,2-epoxide + NADP+ + H2O (R09393, EC 1.14.13.107). Catalysed by limonene 1,2-monooxygenase: K5X80_01000, K5X80_05470, K5X80_07285.
